RNA processing > messenger ribonucleoparticle (mRNP) export > TREX/THO mRNP trafficking complex > UAP56-associated mRNA export factor (MOS11)
Brassica napus, MapMan bin assignment (PLAZA 5.0)

Identifier: 16.10.1.4
Parent bin: RNA processing > messenger ribonucleoparticle (mRNP) export > TREX/THO mRNP trafficking complex

Genes assigned to this bin (10):
A02p02510, A10p15220, A10p32940, C01p30220, C01p41300, C02p00640, C07p29060, C08p30320, C08p37600, C09p73910
